EMBL GEMs Mycobacterium leprae TN: Folate Metabolism
Organism: Mycobacterium leprae TN
12 reactions and 8 genes.
The model file names no subsystems; reactions are grouped by the subsystem or pathway that their identifiers have in BiGG, VMH, KEGG or MetaCyc, so a group may be only a fragment of its pathway.

1. Glycolaldehyde dehydrogenase (GCALDD), EC 1.2.1.21
   Glycolaldehyde + H2O + NAD+ => Glycolate + 2 H+ + NADH  (cytosol)

2. Glycine Cleavage System (GLYCL), EC 2.1.2.10
   Glycine + NAD+ + 5,6,7,8-Tetrahydrofolate => CO2 + 5,10-Methylenetetrahydrofolate + NADH + Ammonium  (cytosol)
   Genes: NP_302386.1

3. Methylenetetrahydrofolate dehydrogenase (NADP) (MTHFD), EC 1.5.1.5
   5,10-Methylenetetrahydrofolate + NADP+ <=> 5,10-Methenyltetrahydrofolate + NADPH  (cytosol)
   Genes: NP_301545.1

4. Methenyltetrahydrofolate cyclohydrolase (MTHFC), EC 3.5.4.9
   H2O + 5,10-Methenyltetrahydrofolate <=> 10-Formyltetrahydrofolate + H+  (cytosol)
   Genes: NP_301545.1

5. Tetrahydrofolate aminomethyltransferase (THFAT), EC 2.1.2.10
   H2O + 5,10-Methenyltetrahydrofolate => 5-Formyltetrahydrofolate + H+  (cytosol)

6. Aminomethyltransferase (FOMETRi), EC 2.1.2.10
   5-Formyltetrahydrofolate + H+ => H2O + 5,10-Methenyltetrahydrofolate  (cytosol)
   Genes: NP_301653.1

7. 5 formethyltetrahydrofolate cyclo ligase (FTHFCL), EC 6.3.3.2
   5-Formyltetrahydrofolate + ATP => ADP + 5,10-Methenyltetrahydrofolate + Phosphate  (cytosol)
   Genes: NP_301256.1

8. Methylenetetrahydrofolate dehydrogenase  NAD (MTHFD2i), EC 1.5.1.15
   5,10-Methylenetetrahydrofolate + NAD+ => 5,10-Methenyltetrahydrofolate + NADH  (cytosol)
   Genes: NP_301545.1

9. 2-amino-4-hydroxy-6-hydroxymethyldihydropteridine diphosphokinase (HPPK)
   ATP + 2 Amino 4 hydroxy 6 hydroxymethyl 7 8 dihydropteridine => AMP + H+ + 2 Amino 4 hydroxy 6 hydroxymethyl 7 8 dihydropteridine diphosphate  (cytosol)
   Genes: NP_301286.1

10. Dihydropteroate synthase (FOLD3), EC 2.5.1.15
   4-Aminobenzoate + 2 Amino 4 hydroxy 6 hydroxymethyl 7 8 dihydropteridine diphosphate => Dihydropteroate + Diphosphate  (cytosol)
   Genes: NP_301284.1 or NP_301781.1

11. Dihydrofolate reductase (DHFOR2)
   7,8-Dihydrofolate + NADP+ <=> NADPH + Folate  (cytosol)

12. Folate reductase (FOLR2), EC 1.5.1.3
   NADPH + Folate => 7,8-Dihydrofolate + NADP+  (cytosol)
   Genes: NP_302063.1

Genes: NP_301284.1, NP_301781.1, NP_302063.1, NP_301653.1, NP_301256.1, NP_302386.1, NP_301286.1, NP_301545.1